# Protein biosynthesis > translation initiation > mRNA loading > eIF-iso4F unwinding complex > component eIF-iso4G

Organism: Actinidia chinensis
Source: MapMan bin assignment (PLAZA 5.0)

Genes assigned to this bin (2):
- Actinidia23562
- Actinidia38314

Identifier: 17.4.2.4.2
Parent bin: Protein biosynthesis > translation initiation > mRNA loading > eIF-iso4F unwinding complex
